Organism: Arabidopsis thaliana
Source: MapMan bin assignment (Mercator4 X4, Ensembl Plants 39)

Genes assigned to this bin (3):
- RABH1a (RAB GTPase homolog H1A)
- RABH1c (RAB GTPase homolog H1C)
- RABH1d (RAB GTPase homolog H1D)

MapMan bin: Vesicle trafficking > regulation of membrane tethering and fusion > RAB-GTPase activities > H-class RAB GTPase
Identifier: 22.9.1.8
Parent bin: Vesicle trafficking > regulation of membrane tethering and fusion > RAB-GTPase activities
